# Corynebacterium diphtheriae bv. mitis 6272/17

Carbohydrate-active enzymes of this genome, by CAZy family (locus or protein name [GenBank protein]).
Taxonomy ID: 1806053
Lineage: cellular organisms; Bacteria; Bacillati; Actinomycetota; Actinomycetes; Mycobacteriales; Corynebacteriaceae; Corynebacterium; Corynebacterium diphtheriae
Glycoside Hydrolases (GH) in 20 proteins; GlycosylTransferases (GT) in 27 proteins; Carbohydrate Esterases (CE) in 6 proteins; Carbohydrate-Binding Modules (CBM) in 3 proteins

GH3 (1): NY028_06660 [UWF12427.1]
GH13 (3): NY028_03250 [UWF13928.1]; NY028_00420 [UWF13404.1]; NY028_03245 [UWF13927.1]
GH18 (1): NY028_06575 (fragment) [UWF12411.1]
GH25 (2): NY028_01670 [UWF13640.1]; NY028_06045 [UWF14424.1]
GH32 (1): NY028_00805 [UWF13478.1]
GH33 (2): NY028_03195 [UWF14467.1]; NY028_04225 [UWF14102.1]
GH76 (1): NY028_07055 [UWF14506.1]
GH77 (1): NY028_08860 (MalQ) [UWF12812.1]
GHnc (5): NY028_02060 [UWF13716.1]; NY028_07010 [UWF12486.1]; NY028_01370 [UWF13585.1]; NY028_01970 [UWF13698.1]; NY028_01175 [UWF13549.1]
GT1 (1): NY028_07120 (fragment) [UWF12504.1]
GT2 (4): NY028_11275 [UWF13256.1]; NY028_02485 [UWF13788.1]; NY028_04855 [UWF14211.1]; NY028_06515 [UWF12399.1]
GT4 (6): NY028_03780 [UWF14023.1]; NY028_03975 (MshA) [UWF14059.1]; NY028_00795 (GlgA) [UWF13476.1]; NY028_09340 [UWF12901.1]; NY028_10495 [UWF13116.1]; NY028_06630 [UWF12421.1]
GT20 (1): NY028_07765 [UWF12626.1]
GT28 (1): NY028_09450 (MurG) [UWF12923.1]
GT35 (1): NY028_09680 [UWF12967.1]
GT39 (1): NY028_01400 [UWF13590.1]
GT51 (2): NY028_06105 [UWF14436.1]; NY028_04390 [UWF14133.1]
GT53 (1): NY028_04900 [UWF14219.1]
GT81 (1): NY028_00825 [UWF13482.1]
GT85 (1): NY028_04895 [UWF14483.1]
GT87 (3): NY028_06540 [UWF12404.1]; NY028_06275 [UWF14498.1]; NY028_07395 [UWF12555.1]
GT89 (1): NY028_06530 [UWF12402.1]
GT119 (2): NY028_09445 (FtsW) [UWF12922.1]; NY028_05390 [UWF14308.1]
GTnc (1): NY028_04550 [UWF14161.1]
CE1 (2): NY028_06545 [UWF12405.1]; NY028_06535 [UWF12403.1]
CE4 (1): NY028_04775 [UWF14200.1]
CE9 (1): NY028_03300 [UWF13938.1]
CE14 (2): NY028_00895 (MshB) [UWF13495.1]; NY028_01115 (McA) [UWF13538.1]
CBM48+GH13 (3): NY028_00425 (GlgB) [UWF13405.1]; NY028_09585 (GlgX) [UWF12949.1]; NY028_01245 (PulA) [UWF13560.1]